L-ascorbate biosynthesis I (L-galactose pathway) in Cladosiphon okamuranus
Subsystem of cokagem C.okamuranus carotenoid curated, a genome-scale metabolic model of Cladosiphon okamuranus. It holds 7 reactions and 21 genes.

reaction | equation | compartment | EC | gene rule | PMID
PHOSMANMUT-RXN: phosphomannomutase | α-D-mannose 1-phosphate ⇌ D-mannopyranose 6-phosphate | cytosol | - | (g7563.t1) or (g11463.t1) | -
MANNPISOM-RXN: mannose-6-phosphate isomerase | D-mannopyranose 6-phosphate ⇌ β-D-fructofuranose 6-phosphate | cytosol | - | (g5065.t2) or (g5065.t1) or (g12478.t1) or (g12480.t1) or (g4484.t1) | -
RXN-1882: GDP-D-mannose 3'',5''-epimerase | GDP-α-D-mannose ⇌ GDP-β-L-galactose | cytosol | - | g7951.t1 | -
RXNQT-4141: GDP-L-galactose phosphorylase | phosphate + GDP-β-L-galactose → H+ + GDP + β-L-galactose 1-phosphate | cytosol | - | g14894.t1 | -
RXNQT-4142: L-galactose-1-phosphate phosphatase | β-L-galactose 1-phosphate + H2O → L-galactopyranose + phosphate | cytosol | - | (g9197.t1) or (g8328.t1) or (g4007.t1) or (g11499.t1) or (g11499.t2) | -
RXN-1884: rxn07490 | NAD+ + L-galactopyranose → H+ + L-galactono-1,4-lactone + NADH | cytosol | - | (g18590.t1) or (g13752.t1) or (g6619.t1) or (g4933.t1) or (g15107.t1) or (g15109.t1) | -
GALACTONOLACTONE-DEHYDROGENASE-RXN: L-galactono-1,4-lactone dehydrogenase | L-galactono-1,4-lactone + 2 an oxidized c-type cytochrome → 3 H+ + 2 a reduced c-type cytochrome + L-ascorbate | cytosol | - | g15999.t1 | -

Genes: g15999.t1, g5065.t2, g5065.t1, g12478.t1, g12480.t1, g4484.t1, g7563.t1, g11463.t1, g7951.t1, g18590.t1, g13752.t1, g6619.t1, g4933.t1, g15107.t1, g15109.t1, g14894.t1, g9197.t1, g8328.t1, g4007.t1, g11499.t1, g11499.t2